Oxidative phosphorylation - Algibacter luteus
KEGG pathway alut00190
Organism: Algibacter luteus (Prokaryotes > Bacteria > Bacteroidota > Algibacter)
Projected from a reference pathway through KEGG orthologs, so not all of it need apply to this organism.
Only part of this genome's gene assignments is listed here.
Class: Metabolism > Energy metabolism

Reactions:
Succinate + Quinone => Fumarate + Hydroquinone. Quinone + Succinate <=> Hydroquinone + Fumarate (R02164, EC 1.3.5.1). Catalysed by succinate dehydrogenase flavoprotein subunit: O5O44_02730; succinate dehydrogenase iron-sulfur subunit: O5O44_02735; succinate dehydrogenase cytochrome b subunit: O5O44_02725.

Other genes on the map:
ppk1 (O5O44_08970): polyphosphate kinase 1 [K00937; EC 2.7.4.1]
O5O44_07625: inorganic diphosphatase [K01507; EC 3.6.1.1]
atpB (O5O44_01795): F-type H+-transporting ATPase subunit a [K02108]
atpE (O5O44_01800): F-type H+-transporting ATPase subunit c [K02110]
atpA (O5O44_01815): F0F1 ATP synthase subunit alpha [K02111; EC 7.1.2.2, 7.2.2.1]
atpD (O5O44_02390): F0F1 ATP synthase subunit beta [K02112; EC 7.1.2.2, 7.2.2.1]
atpH (O5O44_01810): F-type H+-transporting ATPase subunit delta [K02113]
atpG (O5O44_01820): F-type H+-transporting ATPase subunit gamma [K02115]
cyoE (O5O44_16275): heme o synthase [K02257; EC 2.5.1.141]
O5O44_06570: COX15/CtaA family protein [K02259; EC 1.17.99.9]
O5O44_00045: cbb3-type cytochrome c oxidase subunit I [K02274; EC 7.1.1.9]
O5O44_00050: cytochrome c oxidase subunit II [K02275; EC 7.1.1.9]
O5O44_16265: cytochrome c oxidase subunit 3 [K02276; EC 7.1.1.9]
O5O44_16270: heme-copper oxidase subunit III [K02276; EC 7.1.1.9]
O5O44_11325: NAD(P)/FAD-dependent oxidoreductase [K03885; EC 1.6.5.9]
O5O44_14605: NAD(P)/FAD-dependent oxidoreductase [K03885; EC 1.6.5.9]
ccoN (O5O44_05515): cytochrome-c oxidase, cbb3-type subunit I [K15862; EC 7.1.1.9]
ppk2 (O5O44_13875): polyphosphate kinase 2 [K22468; EC 2.7.4.34]

Modules complete in this genome:
Cytochrome c oxidase, cbb3-type (M00156)
Cytochrome c oxidase, prokaryotes (M00155)
F-type ATPase, prokaryotes and chloroplasts (M00157)
